L-tryptophan biosynthesis in Corynebacterium hindlerae

Class: Amino-acid biosynthesis. Proteins placed by automatic annotation (unreviewed entries).

Sub-pathway: L-tryptophan from chorismate
Step 2 of 5: anthranilate phosphoribosyltransferase (EC 2.4.2.18). Genes: trpD (HW450_07660, A0A7G5FIP8)
  N-(5-phospho-beta-D-ribosyl)anthranilate + diphosphate = 5-phospho-alpha-D-ribose 1-diphosphate + anthranilate [RHEA:11768]
Step 4 of 5: indole-3-glycerol-phosphate synthase (EC 4.1.1.48). Genes: trpC (HW450_02325, A0A7G5FG64)
  1-(2-carboxyphenylamino)-1-deoxy-D-ribulose 5-phosphate + H(+) = (1S,2R)-1-C-(indol-3-yl)glycerol 3-phosphate + CO2 + H2O [RHEA:23476]
Step 4 of 5: indole-3-glycerol-phosphate synthase (EC 4.1.1.48); phosphoribosylanthranilate isomerase (EC 5.3.1.24). Genes: trpCF (HW450_07665, A0A7G5FCB5)
  1-(2-carboxyphenylamino)-1-deoxy-D-ribulose 5-phosphate + H(+) = (1S,2R)-1-C-(indol-3-yl)glycerol 3-phosphate + CO2 + H2O [RHEA:23476]
  N-(5-phospho-beta-D-ribosyl)anthranilate = 1-(2-carboxyphenylamino)-1-deoxy-D-ribulose 5-phosphate [RHEA:21540]
Step 5 of 5: tryptophan synthase (EC 4.2.1.20). Genes: trpB (HW450_07645, A0A7G5FCB2), trpB (HW450_07670, A0A7G5FCB6), trpA (HW450_07675, A0A7G5FCB7)
  (1S,2R)-1-C-(indol-3-yl)glycerol 3-phosphate + L-serine = D-glyceraldehyde 3-phosphate + L-tryptophan + H2O [RHEA:10532]
